# Carbohydrate metabolism > sucrose metabolism > degradation > fructose kinase

Organism: Tripterygium wilfordii
Source: MapMan bin assignment (PLAZA 5.0)

Genes assigned to this bin (7):
TWI14G1053 TWI15G0403 TWI18G1047 TWI39G0989 TWI59G1315 TWI63G0845 TWI74G0742

Identifier: 3.1.4.4
Parent bin: Carbohydrate metabolism > sucrose metabolism > degradation
